Purine metabolism - Conchiformibius steedae
KEGG pathway cste00230
Organism: Conchiformibius steedae (Prokaryotes > Bacteria > Betaproteobacteria > Conchiformibius)
Projected from a reference pathway through KEGG orthologs, so not all of it need apply to this organism.
Only part of this genome's gene assignments is listed here.
Class: Metabolism > Nucleotide metabolism

## De novo purine biosynthesis, PRPP + glutamine => IMP (module M00048, complete in this genome)
(1) 5-Phospho-alpha-D-ribose 1-diphosphate + L-Glutamine => 5-Phosphoribosylamine. 5-Phosphoribosylamine + Diphosphate + L-Glutamate <=> L-Glutamine + 5-Phospho-alpha-D-ribose 1-diphosphate + H2O (R01072, EC 2.4.2.14). Catalysed by amidophosphoribosyltransferase: purF (H3L98_07760).
(2) 5-Phosphoribosylamine => 5'-Phosphoribosylglycinamide. ATP + 5-Phosphoribosylamine + Glycine <=> ADP + Orthophosphate + 5'-Phosphoribosylglycinamide (R04144, EC 6.3.4.13). Catalysed by phosphoribosylamine---glycine ligase: purD (H3L98_02340).
(3) 5'-Phosphoribosylglycinamide => 5'-Phosphoribosyl-N-formylglycinamide. 10-Formyltetrahydrofolate + 5'-Phosphoribosylglycinamide <=> Tetrahydrofolate + 5'-Phosphoribosyl-N-formylglycinamide (R04325, EC 2.1.2.2). Catalysed by phosphoribosylglycinamide formyltransferase 1: H3L98_08610.
(4) 5'-Phosphoribosyl-N-formylglycinamide => 2-(Formamido)-N1-(5'-phosphoribosyl)acetamidine. ATP + 5'-Phosphoribosyl-N-formylglycinamide + L-Glutamine + H2O <=> ADP + Orthophosphate + 2-(Formamido)-N1-(5'-phosphoribosyl)acetamidine + L-Glutamate (R04463, EC 6.3.5.3). Catalysed by phosphoribosylformylglycinamidine synthase: purL (H3L98_09120).
(5) 2-(Formamido)-N1-(5'-phosphoribosyl)acetamidine => Aminoimidazole ribotide. ATP + 2-(Formamido)-N1-(5'-phosphoribosyl)acetamidine <=> ADP + Orthophosphate + Aminoimidazole ribotide (R04208, EC 6.3.3.1). Catalysed by phosphoribosylformylglycinamidine cyclo-ligase: H3L98_07860.
(6) Aminoimidazole ribotide => 5-Carboxyamino-1-(5-phospho-D-ribosyl)imidazole. ATP + Aminoimidazole ribotide + HCO3- <=> ADP + Orthophosphate + 5-Carboxyamino-1-(5-phospho-D-ribosyl)imidazole (R07404, EC 6.3.4.18). Catalysed by 5-(carboxyamino)imidazole ribonucleotide synthase: H3L98_09395.
(7) 5-Carboxyamino-1-(5-phospho-D-ribosyl)imidazole <=> 1-(5-Phospho-D-ribosyl)-5-amino-4-imidazolecarboxylate (R07405, EC 5.4.99.18). Catalysed by 5-(carboxyamino)imidazole ribonucleotide mutase: purE (H3L98_06620).
(8) 1-(5-Phospho-D-ribosyl)-5-amino-4-imidazolecarboxylate <=> 1-(5'-Phosphoribosyl)-5-amino-4-(N-succinocarboxamide)-imidazole. ATP + 1-(5-Phospho-D-ribosyl)-5-amino-4-imidazolecarboxylate + L-Aspartate <=> ADP + Orthophosphate + 1-(5'-Phosphoribosyl)-5-amino-4-(N-succinocarboxamide)-imidazole (R04591, EC 6.3.2.6). Catalysed by phosphoribosylaminoimidazole-succinocarboxamide synthase: H3L98_08075.
(9) 1-(5'-Phosphoribosyl)-5-amino-4-(N-succinocarboxamide)-imidazole <=> 1-(5'-Phosphoribosyl)-5-amino-4-imidazolecarboxamide. 1-(5'-Phosphoribosyl)-5-amino-4-(N-succinocarboxamide)-imidazole <=> Fumarate + 1-(5'-Phosphoribosyl)-5-amino-4-imidazolecarboxamide (R04559, EC 4.3.2.2). Catalysed by adenylosuccinate lyase: purB (H3L98_07855).
(10) 1-(5'-Phosphoribosyl)-5-amino-4-imidazolecarboxamide => 1-(5'-Phosphoribosyl)-5-formamido-4-imidazolecarboxamide. 10-Formyltetrahydrofolate + 1-(5'-Phosphoribosyl)-5-amino-4-imidazolecarboxamide <=> Tetrahydrofolate + 1-(5'-Phosphoribosyl)-5-formamido-4-imidazolecarboxamide (R04560, EC 2.1.2.3). Catalysed by phosphoribosylaminoimidazolecarboxamide formyltransferase / IMP cyclohydrolase: purH (H3L98_08835).
(11) 1-(5'-Phosphoribosyl)-5-formamido-4-imidazolecarboxamide <=> IMP. IMP + H2O <=> 1-(5'-Phosphoribosyl)-5-formamido-4-imidazolecarboxamide (R01127, EC 3.5.4.10). Catalysed by phosphoribosylaminoimidazolecarboxamide formyltransferase / IMP cyclohydrolase: purH.

## Guanine ribonucleotide biosynthesis, IMP => GDP,GTP (module M00050, complete in this genome)
(1) IMP => Xanthosine 5'-phosphate. IMP + NAD+ + H2O <=> Xanthosine 5'-phosphate + NADH + H+ (R01130, EC 1.1.1.205). Catalysed by IMP dehydrogenase: guaB (H3L98_01700).
(2) Xanthosine 5'-phosphate => GMP. ATP + Xanthosine 5'-phosphate + Ammonia <=> AMP + Diphosphate + GMP (R01230, EC 6.3.5.2). Catalysed by GMP synthase (glutamine-hydrolysing): guaA (H3L98_06970). Alternatively: ATP + Xanthosine 5'-phosphate + L-Glutamine + H2O <=> AMP + Diphosphate + GMP + L-Glutamate (R01231, EC 6.3.5.2). Catalysed by GMP synthase (glutamine-hydrolysing): guaA.
(3) GMP <=> GDP. ATP + GMP <=> ADP + GDP (R00332, EC 2.7.4.8). Catalysed by guanylate kinase: gmk (H3L98_06700).
(4) GDP <=> GTP. ATP + GDP <=> ADP + GTP (R00330, EC 2.7.4.6). Catalysed by nucleoside-diphosphate kinase: ndk (H3L98_08130).

## Adenine ribonucleotide biosynthesis, IMP => ADP,ATP (module M00049, complete in this genome)
(1) IMP => N6-(1,2-Dicarboxyethyl)-AMP. GTP + IMP + L-Aspartate <=> GDP + Orthophosphate + N6-(1,2-Dicarboxyethyl)-AMP (R01135, EC 6.3.4.4). Catalysed by adenylosuccinate synthase: H3L98_10050.
(2) N6-(1,2-Dicarboxyethyl)-AMP => AMP. N6-(1,2-Dicarboxyethyl)-AMP <=> Fumarate + AMP (R01083, EC 4.3.2.2). Catalysed by adenylosuccinate lyase: purB.
(3) AMP <=> ADP. ATP + AMP <=> 2 ADP (R00127, EC 2.7.4.3). Catalysed by adenylate kinase: adk (H3L98_06040).
(4) ADP <=> ATP. ATP + NDP <=> ADP + Nucleoside triphosphate (R00331, EC 2.7.4.6). Catalysed by nucleoside-diphosphate kinase: ndk.

## Deoxyribonucleotide biosynthesis, ADP/GDP/CDP/UDP => dATP/dGTP/dCTP/dUTP (module M00053, complete in this genome)
(1) ADP => dADP. dADP + Thioredoxin disulfide + H2O <=> Thioredoxin + ADP (R02017, EC 1.17.4.1). Catalysed by ribonucleoside-diphosphate reductase alpha chain: nrdA (H3L98_05605); ribonucleoside-diphosphate reductase beta chain: nrdB (H3L98_07825).
(2) dADP <=> dATP. ATP + dADP <=> ADP + dATP (R01137, EC 2.7.4.6). Catalysed by nucleoside-diphosphate kinase: ndk.
(3) New starting compound: GDP => dGDP. dGDP + Thioredoxin disulfide + H2O <=> GDP + Thioredoxin (R02019, EC 1.17.4.1). Catalysed by ribonucleoside-diphosphate reductase alpha chain: nrdA; ribonucleoside-diphosphate reductase beta chain: nrdB.
(4) dGDP <=> dGTP. ATP + dGDP <=> ADP + dGTP (R01857, EC 2.7.4.6). Catalysed by nucleoside-diphosphate kinase: ndk.
(5) New starting compound: CDP => dCDP. dCDP + Thioredoxin disulfide + H2O <=> Thioredoxin + CDP (R02024, EC 1.17.4.1). Catalysed by ribonucleoside-diphosphate reductase alpha chain: nrdA; ribonucleoside-diphosphate reductase beta chain: nrdB.
(6) dCDP => dCTP. ATP + dCDP <=> ADP + dCTP (R02326, EC 2.7.4.6). Catalysed by nucleoside-diphosphate kinase: ndk.
(7) New starting compound: UDP => dUDP. dUDP + Thioredoxin disulfide + H2O <=> Thioredoxin + UDP (R02018, EC 1.17.4.1). Catalysed by ribonucleoside-diphosphate reductase alpha chain: nrdA; ribonucleoside-diphosphate reductase beta chain: nrdB.
(8) dUDP => dUTP. ATP + dUDP <=> ADP + dUTP (R02331, EC 2.7.4.6). Catalysed by nucleoside-diphosphate kinase: ndk.

## Adenine ribonucleotide degradation, AMP => Urate (module M00958, partly present)
(1) AMP => IMP. Reaction R00181.
(2) IMP => Inosine. IMP + H2O <=> Inosine + Orthophosphate (R01126, EC 3.1.3.5). Catalysed by 5'/3'-nucleotidase: surE (H3L98_09310); 5'-nucleotidase / UDP-sugar diphosphatase: H3L98_06415.
(3) From the substrate of step 1: AMP => Adenosine. AMP + H2O <=> Adenosine + Orthophosphate (R00183, EC 3.1.3.5). Catalysed by 5'/3'-nucleotidase: surE; 5'-nucleotidase / UDP-sugar diphosphatase: H3L98_06415.
(4) Adenosine => Inosine. Adenosine + H2O <=> Inosine + Ammonia (R01560, EC 3.5.4.4). Catalysed by purine-nucleoside/S-methyl-5'-thioadenosine phosphorylase / adenosine deaminase: pgeF (H3L98_10735).
(5) Inosine <=> Hypoxanthine. Inosine + Orthophosphate <=> Hypoxanthine + alpha-D-Ribose 1-phosphate (R01863, EC 2.4.2.1). Catalysed by purine-nucleoside phosphorylase: deoD (H3L98_07980); purine-nucleoside/S-methyl-5'-thioadenosine phosphorylase / adenosine deaminase: pgeF.
(6) Hypoxanthine => Xanthine. Reaction R01768 or R01769.
(7) Xanthine => Urate. Reaction R02103 or R02107.

## Guanine ribonucleotide degradation, GMP => Urate (module M00959, partly present)
(1) GMP => Guanosine. GMP + H2O <=> Guanosine + Orthophosphate (R01227, EC 3.1.3.5). Catalysed by 5'/3'-nucleotidase: surE; 5'-nucleotidase / UDP-sugar diphosphatase: H3L98_06415.
(2) Guanosine <=> Guanine. Guanosine + Orthophosphate <=> Guanine + alpha-D-Ribose 1-phosphate (R02147, EC 2.4.2.1). Catalysed by purine-nucleoside phosphorylase: deoD; purine-nucleoside/S-methyl-5'-thioadenosine phosphorylase / adenosine deaminase: pgeF.
(3) Guanine => Xanthine. Reaction R01676.
(4) Xanthine => Urate. Reaction R02103 or R02107.

## Further reactions
D-Ribose 5-phosphate => 5-Phospho-alpha-D-ribose 1-diphosphate. ATP + D-Ribose 5-phosphate <=> AMP + 5-Phospho-alpha-D-ribose 1-diphosphate (R01049, EC 2.7.6.1). Catalysed by ribose-phosphate pyrophosphokinase: H3L98_04775.
1-(5'-Phosphoribosyl)-5-amino-4-imidazolecarboxamide <=> 5-Amino-4-imidazolecarboxyamide. 1-(5'-Phosphoribosyl)-5-amino-4-imidazolecarboxamide + Diphosphate <=> 5-Amino-4-imidazolecarboxyamide + 5-Phospho-alpha-D-ribose 1-diphosphate (R04378, EC 2.4.2.7). Catalysed by adenine phosphoribosyltransferase: H3L98_07400.
Hypoxanthine => IMP. IMP + Diphosphate <=> Hypoxanthine + 5-Phospho-alpha-D-ribose 1-diphosphate (R01132, EC 2.4.2.8). Catalysed by hypoxanthine phosphoribosyltransferase: H3L98_06960.
Adenine <=> Deoxyadenosine. Deoxyadenosine + Orthophosphate <=> Adenine + 2-Deoxy-D-ribose 1-phosphate (R02557, EC 2.4.2.1). Catalysed by purine-nucleoside phosphorylase: deoD.
dAMP <=> dADP. ATP + dAMP <=> ADP + dADP (R01547, EC 2.7.4.3). Catalysed by adenylate kinase: adk.
dAMP <=> Deoxyadenosine. dAMP + H2O <=> Deoxyadenosine + Orthophosphate (R02088, EC 3.1.3.5). Catalysed by 5'/3'-nucleotidase: surE; 5'-nucleotidase / UDP-sugar diphosphatase: H3L98_06415.
Deoxyinosine <=> Hypoxanthine. Deoxyinosine + Orthophosphate <=> Hypoxanthine + 2-Deoxy-D-ribose 1-phosphate (R02748, EC 2.4.2.1). Catalysed by purine-nucleoside phosphorylase: deoD.
AMP <=> Adenine. AMP + Diphosphate <=> Adenine + 5-Phospho-alpha-D-ribose 1-diphosphate (R00190, EC 2.4.2.7). Catalysed by adenine phosphoribosyltransferase: H3L98_07400.
Adenosine <=> Adenine. Adenosine + Orthophosphate <=> Adenine + alpha-D-Ribose 1-phosphate (R01561, EC 2.4.2.1). Catalysed by purine-nucleoside phosphorylase: deoD; purine-nucleoside/S-methyl-5'-thioadenosine phosphorylase / adenosine deaminase: pgeF.
Xanthine => Xanthosine 5'-phosphate. Xanthosine 5'-phosphate + Diphosphate <=> Xanthine + 5-Phospho-alpha-D-ribose 1-diphosphate (R02142, EC 2.4.2.8). Catalysed by hypoxanthine phosphoribosyltransferase: H3L98_06960.
Xanthosine 5'-phosphate => Xanthosine. Xanthosine 5'-phosphate + H2O <=> Xanthosine + Orthophosphate (R02719, EC 3.1.3.5). Catalysed by 5'/3'-nucleotidase: surE; 5'-nucleotidase / UDP-sugar diphosphatase: H3L98_06415.
Xanthosine <=> Xanthine. Xanthosine + Orthophosphate <=> Xanthine + alpha-D-Ribose 1-phosphate (R02297, EC 2.4.2.1). Catalysed by purine-nucleoside phosphorylase: deoD.
P1,P4-Bis(5'-adenosyl)tetraphosphate => ADP. P1,P4-Bis(5'-adenosyl)tetraphosphate + H2O <=> 2 ADP (R00125, EC 3.6.1.41). Catalysed by bis(5'-nucleosyl)-tetraphosphatase (symmetrical): H3L98_10650.
Guanine => GMP. GMP + Diphosphate <=> Guanine + 5-Phospho-alpha-D-ribose 1-diphosphate (R01229, EC 2.4.2.8). Catalysed by hypoxanthine phosphoribosyltransferase: H3L98_06960.
dGTP => dGMP. dGTP + H2O <=> dGMP + Diphosphate (R01855, EC 3.6.1.-). Catalysed by XTP/dITP diphosphohydrolase: H3L98_07490.
dGMP <=> Deoxyguanosine. dGMP + H2O <=> Deoxyguanosine + Orthophosphate (R01968, EC 3.1.3.5). Catalysed by 5'/3'-nucleotidase: surE; 5'-nucleotidase / UDP-sugar diphosphatase: H3L98_06415.
dGMP <=> dGDP. ATP + dGMP <=> ADP + dGDP (R02090, EC 2.7.4.8). Catalysed by guanylate kinase: gmk.
N6-Succino-2-amino-2'-deoxyadenylate => dZMP. N6-Succino-2-amino-2'-deoxyadenylate <=> dZMP + Fumarate (R12851, EC 4.3.2.2). Catalysed by adenylosuccinate lyase: purB.
dZMP => dZDP. dZMP + ATP <=> dZDP + ADP (R12852, EC 2.7.4.8). Catalysed by guanylate kinase: gmk.
dZDP => dZTP. dZDP + ATP <=> dZTP + ADP (R12853, EC 2.7.4.6). Catalysed by nucleoside-diphosphate kinase: ndk.
Deoxyguanosine <=> Guanine. Deoxyguanosine + Orthophosphate <=> Guanine + 2-Deoxy-D-ribose 1-phosphate (R01969, EC 2.4.2.1). Catalysed by purine-nucleoside phosphorylase: deoD.
GTP => Guanosine 3'-diphosphate 5'-triphosphate. ATP + GTP <=> AMP + Guanosine 3'-diphosphate 5'-triphosphate (R00429, EC 2.7.6.5). Catalysed by GTP pyrophosphokinase: H3L98_01040; GTP diphosphokinase / guanosine-3',5'-bis(diphosphate) 3'-diphosphatase: H3L98_06710.
Guanosine 3'-diphosphate 5'-triphosphate <=> Guanosine 3',5'-bis(diphosphate). Guanosine 3'-diphosphate 5'-triphosphate + H2O <=> Guanosine 3',5'-bis(diphosphate) + Orthophosphate (R03409, EC 3.6.1.11, 3.6.1.40). Catalysed by exopolyphosphatase / guanosine-5'-triphosphate,3'-diphosphate pyrophosphatase: H3L98_09560.
Guanosine 3',5'-bis(diphosphate) <=> GDP. Guanosine 3',5'-bis(diphosphate) + H2O <=> GDP + Diphosphate (R00336, EC 3.1.7.2). Catalysed by GTP diphosphokinase / guanosine-3',5'-bis(diphosphate) 3'-diphosphatase: H3L98_06710.
IDP <=> ITP. ATP + IDP <=> ADP + ITP (R00722, EC 2.7.4.6). Catalysed by nucleoside-diphosphate kinase: ndk.
ITP => IMP. ITP + H2O <=> IMP + Diphosphate (R00720, EC 3.6.1.66). Catalysed by XTP/dITP diphosphohydrolase: H3L98_07490.
ADP-ribose => D-Ribose 5-phosphate. ADP-ribose + H2O <=> AMP + D-Ribose 5-phosphate (R01054, EC 3.6.1.13, 3.6.1.-). Catalysed by ADP-ribose diphosphatase: H3L98_07510; ADP compounds hydrolase: nudE (H3L98_01110).
XTP => Xanthosine 5'-phosphate. XTP + H2O <=> Xanthosine 5'-phosphate + Diphosphate (R02720, EC 3.6.1.66). Catalysed by XTP/dITP diphosphohydrolase: H3L98_07490.
dIDP <=> dITP. ATP + dIDP <=> ADP + dITP (R03530, EC 2.7.4.6). Catalysed by nucleoside-diphosphate kinase: ndk.
dITP => 2'-Deoxyinosine 5'-phosphate. dITP + H2O <=> 2'-Deoxyinosine 5'-phosphate + Diphosphate (R03531, EC 3.6.1.66). Catalysed by XTP/dITP diphosphohydrolase: H3L98_07490.
3'-AMP => Adenosine. 3'-AMP + H2O <=> Adenosine + Orthophosphate (R01562, EC 3.1.3.6). Catalysed by 5'/3'-nucleotidase: surE.
Guanosine 3'-phosphate => Guanosine. Guanosine 3'-phosphate + H2O <=> Guanosine + Orthophosphate (R02148, EC 3.1.3.6). Catalysed by 5'/3'-nucleotidase: surE.

## Modules complete in this genome
De novo purine biosynthesis, PRPP + glutamine => IMP (M00048)
Adenine ribonucleotide biosynthesis, IMP => ADP,ATP (M00049)
Guanine ribonucleotide biosynthesis, IMP => GDP,GTP (M00050)
Deoxyribonucleotide biosynthesis, ADP/GDP/CDP/UDP => dATP/dGTP/dCTP/dUTP (M00053)
PRPP biosynthesis, ribose-5P => PRPP (M00005)
